A KEGG organism pathway
Organism: Deinococcus puniceus (Prokaryotes > Bacteria > Deinococcota > Deinococcus)
Genes are placed on KEGG's reference pathway by orthology. The organism may not use every step.

Reactions
D-Fructose => D-Fructose 6-phosphate. ATP + D-Fructose <=> ADP + D-Fructose 6-phosphate (R00760, EC 2.7.1.4). Catalysed by fructokinase: SU48_07795.
D-Fructose 6-phosphate => D-Fructose 1,6-bisphosphate. ATP + D-Fructose 6-phosphate <=> ADP + D-Fructose 1,6-bisphosphate (R00756, EC 2.7.1.11). Catalysed by 6-phosphofructokinase 1: SU48_06810.
D-Fructose 1,6-bisphosphate => D-Fructose 6-phosphate. D-Fructose 1,6-bisphosphate + H2O <=> D-Fructose 6-phosphate + Orthophosphate (R00762, EC 3.1.3.11). Catalysed by fructose-1,6-bisphosphatase II: SU48_11945.
D-Fructose 1,6-bisphosphate <=> D-Glyceraldehyde 3-phosphate. D-Fructose 1,6-bisphosphate <=> Glycerone phosphate + D-Glyceraldehyde 3-phosphate (R01068, EC 4.1.2.13). Catalysed by fructose-bisphosphate aldolase, class II: kbaY (SU48_01800).
D-Glyceraldehyde 3-phosphate <=> Glycerone phosphate (R01015, EC 5.3.1.1). Catalysed by triosephosphate isomerase (TIM): SU48_07110.
D-Fructose 1-phosphate <=> Glycerone phosphate + D-Glyceraldehyde (R02568, EC 4.1.2.13). Catalysed by fructose-bisphosphate aldolase, class II: kbaY.

Name of this pathway: Fructose and mannose metabolism - Deinococcus puniceus
KEGG pathway dpu00051
Class: Metabolism > Carbohydrate metabolism
